Organism: Lysinibacillus macroides. Proteins placed by automatic annotation (unreviewed entries).

Member: UDP-N-acetylglucosamine diphosphorylase (EC 2.7.7.23); glucosamine-1-phosphate N-acetyltransferase (EC 2.3.1.157). Genes: glmU (ADM90_22215, A0A0N0UVZ5)
  N-acetyl-alpha-D-glucosamine 1-phosphate + UTP + H(+) = UDP-N-acetyl-alpha-D-glucosamine + diphosphate [RHEA:13509]
  alpha-D-glucosamine 1-phosphate + acetyl-CoA = N-acetyl-alpha-D-glucosamine 1-phosphate + CoA + H(+) [RHEA:13725]

Pathway: LPS lipid A biosynthesis (bacterial outer membrane biogenesis) in Lysinibacillus macroides.
